Regulon: Carubv10028227m.g targets
Species: Capsella rubella
Database: PlantRegMap
Method: promoter scan with the factor's binding motif, no further support

Genes with the motif in their promoter (757):
Carubv10013841m.g, Carubv10014235m.g, Carubv10028252m.g, Carubv10026815m.g, Carubv10026392m.g, Carubv10020608m.g, Carubv10011709m.g, Carubv10009675m.g, Carubv10000170m.g, Carubv10002472m.g, Carubv10026661m.g, Carubv10024721m.g, Carubv10028307m.g, Carubv10012375m.g, Carubv10023780m.g, Carubv10027552m.g, Carubv10025338m.g, Carubv10014388m.g, Carubv10003023m.g, Carubv10007148m.g, Carubv10028341m.g, Carubv10025435m.g, Carubv10027997m.g, Carubv10008007m.g, Carubv10010751m.g,
Carubv10019705m.g, Carubv10022414m.g, Carubv10009890m.g, Carubv10012284m.g, Carubv10015039m.g, Carubv10006019m.g, Carubv10024861m.g, Carubv10010941m.g, Carubv10007654m.g, Carubv10009926m.g, Carubv10024001m.g, Carubv10005788m.g, Carubv10012128m.g, Carubv10006125m.g, Carubv10003150m.g, Carubv10014292m.g, Carubv10002815m.g, Carubv10025652m.g, Carubv10002589m.g, Carubv10001155m.g, Carubv10019053m.g, Carubv10013666m.g, Carubv10013258m.g, Carubv10012620m.g, Carubv10015752m.g,
Carubv10017695m.g, Carubv10007446m.g, Carubv10004035m.g, Carubv10006816m.g, Carubv10018407m.g, Carubv10003199m.g, Carubv10021711m.g, Carubv10023785m.g, Carubv10007963m.g, Carubv10025400m.g, Carubv10001004m.g, Carubv10024957m.g, Carubv10005068m.g, Carubv10025113m.g, Carubv10022147m.g, Carubv10023098m.g, Carubv10012312m.g, Carubv10018870m.g, Carubv10022467m.g, Carubv10025218m.g, Carubv10018658m.g, Carubv10007408m.g, Carubv10008729m.g, Carubv10003537m.g, Carubv10016935m.g,
Carubv10002764m.g, Carubv10014463m.g, Carubv10022177m.g, Carubv10023819m.g, Carubv10027475m.g, Carubv10005074m.g, Carubv10020132m.g, Carubv10018656m.g, Carubv10012159m.g, Carubv10014214m.g, Carubv10003699m.g, Carubv10011719m.g, Carubv10026902m.g, Carubv10022046m.g, Carubv10027590m.g, Carubv10007214m.g, Carubv10002994m.g, Carubv10021495m.g, Carubv10014266m.g, Carubv10011956m.g, Carubv10007991m.g, Carubv10014675m.g, Carubv10015976m.g, Carubv10018802m.g, Carubv10007334m.g,
Carubv10003587m.g, Carubv10018877m.g, Carubv10011847m.g, Carubv10020430m.g, Carubv10018904m.g, Carubv10012378m.g, Carubv10025204m.g, Carubv10027314m.g, Carubv10007198m.g, Carubv10018315m.g, Carubv10004620m.g, Carubv10015735m.g, Carubv10012169m.g, Carubv10014445m.g, Carubv10010155m.g, Carubv10021466m.g, Carubv10017716m.g, Carubv10005990m.g, Carubv10007177m.g, Carubv10011676m.g, Carubv10012205m.g, Carubv10022142m.g, Carubv10001596m.g, Carubv10001973m.g, Carubv10014257m.g,
Carubv10024780m.g, Carubv10014682m.g, Carubv10027605m.g, Carubv10008291m.g, Carubv10004663m.g, Carubv10019970m.g, Carubv10014969m.g, Carubv10027031m.g, Carubv10020569m.g, Carubv10027510m.g, Carubv10019117m.g, Carubv10017372m.g, Carubv10000573m.g, Carubv10009323m.g, Carubv10000479m.g, Carubv10019191m.g, Carubv10008439m.g, Carubv10006224m.g, Carubv10025340m.g, Carubv10001615m.g, Carubv10023982m.g, Carubv10014647m.g, Carubv10017769m.g, Carubv10000168m.g, Carubv10025135m.g,
Carubv10013823m.g, Carubv10024683m.g, Carubv10015120m.g, Carubv10014702m.g, Carubv10023713m.g, Carubv10018094m.g, Carubv10013038m.g, Carubv10025703m.g, Carubv10014688m.g, Carubv10006520m.g, Carubv10023415m.g, Carubv10002632m.g, Carubv10013099m.g, Carubv10007372m.g, Carubv10028420m.g, Carubv10022155m.g, Carubv10013600m.g, Carubv10015438m.g, Carubv10024940m.g, Carubv10012421m.g, Carubv10024769m.g, Carubv10002441m.g, Carubv10004277m.g, Carubv10005961m.g, Carubv10022554m.g,
Carubv10007678m.g, Carubv10010114m.g, Carubv10015737m.g, Carubv10007048m.g, Carubv10010738m.g, Carubv10005619m.g, Carubv10000191m.g, Carubv10010597m.g, Carubv10003259m.g, Carubv10020155m.g, Carubv10028215m.g, Carubv10009654m.g, Carubv10005124m.g, Carubv10015035m.g, Carubv10001705m.g, Carubv10009453m.g, Carubv10003944m.g, Carubv10015959m.g, Carubv10020251m.g, Carubv10004016m.g, Carubv10010997m.g, Carubv10025596m.g, Carubv10014243m.g, Carubv10007183m.g, Carubv10015651m.g,
Carubv10003827m.g, Carubv10005759m.g, Carubv10008126m.g, Carubv10023129m.g, Carubv10012272m.g, Carubv10004479m.g, Carubv10018237m.g, Carubv10021824m.g, Carubv10017903m.g, Carubv10001013m.g, Carubv10018481m.g, Carubv10027900m.g, Carubv10022539m.g, Carubv10003549m.g, Carubv10010395m.g, Carubv10025467m.g, Carubv10021033m.g, Carubv10001026m.g, Carubv10026456m.g, Carubv10019696m.g, Carubv10009228m.g, Carubv10002904m.g, Carubv10016227m.g, Carubv10013867m.g, Carubv10016948m.g,
Carubv10020081m.g, Carubv10011333m.g, Carubv10008200m.g, Carubv10002297m.g, Carubv10022343m.g, Carubv10025324m.g, Carubv10004375m.g, Carubv10021537m.g, Carubv10014198m.g, Carubv10007496m.g, Carubv10022578m.g, Carubv10014510m.g, Carubv10024042m.g, Carubv10024536m.g, Carubv10011854m.g, Carubv10022062m.g, Carubv10023871m.g, Carubv10003205m.g, Carubv10001894m.g, Carubv10000580m.g, Carubv10025637m.g, Carubv10000715m.g, Carubv10010406m.g, Carubv10006832m.g, Carubv10025200m.g,
Carubv10003812m.g, Carubv10007973m.g, Carubv10022172m.g, Carubv10008337m.g, Carubv10004649m.g, Carubv10008127m.g, Carubv10028667m.g, Carubv10007329m.g, Carubv10026000m.g, Carubv10012446m.g, Carubv10023511m.g, Carubv10015561m.g, Carubv10018774m.g, Carubv10004464m.g, Carubv10004260m.g, Carubv10001313m.g, Carubv10017890m.g, Carubv10008236m.g, Carubv10027856m.g, Carubv10008939m.g, Carubv10021686m.g, Carubv10006965m.g, Carubv10011544m.g, Carubv10025605m.g, Carubv10014490m.g,
Carubv10022067m.g, Carubv10015066m.g, Carubv10018195m.g, Carubv10000670m.g, Carubv10017717m.g, Carubv10011563m.g, Carubv10021190m.g, Carubv10022291m.g, Carubv10011825m.g, Carubv10005188m.g, Carubv10000898m.g, Carubv10020416m.g, Carubv10006698m.g, Carubv10015350m.g, Carubv10024958m.g, Carubv10013759m.g, Carubv10007857m.g, Carubv10011224m.g, Carubv10021156m.g, Carubv10010855m.g, Carubv10006830m.g, Carubv10011615m.g, Carubv10004921m.g, Carubv10008334m.g, Carubv10015822m.g,
Carubv10012133m.g, Carubv10023565m.g, Carubv10003496m.g, Carubv10018144m.g, Carubv10022957m.g, Carubv10007028m.g, Carubv10003433m.g, Carubv10021297m.g, Carubv10002598m.g, Carubv10019356m.g, Carubv10027798m.g, Carubv10012725m.g, Carubv10028314m.g, Carubv10007478m.g, Carubv10020437m.g, Carubv10000468m.g, Carubv10007410m.g, Carubv10010824m.g, Carubv10002247m.g, Carubv10022443m.g, Carubv10017645m.g, Carubv10028702m.g, Carubv10009192m.g, Carubv10007450m.g, Carubv10024499m.g,
Carubv10002204m.g, Carubv10003278m.g, Carubv10012217m.g, Carubv10012119m.g, Carubv10001749m.g, Carubv10003887m.g, Carubv10012865m.g, Carubv10028594m.g, Carubv10013865m.g, Carubv10027066m.g, Carubv10003614m.g, Carubv10009878m.g, Carubv10006342m.g, Carubv10010431m.g, Carubv10009869m.g, Carubv10013521m.g, Carubv10019419m.g, Carubv10004491m.g, Carubv10024798m.g, Carubv10006487m.g, Carubv10025496m.g, Carubv10012789m.g, Carubv10008942m.g, Carubv10007502m.g, Carubv10003479m.g,
Carubv10015069m.g, Carubv10012385m.g, Carubv10014186m.g, Carubv10002941m.g, Carubv10007015m.g, Carubv10007755m.g, Carubv10007176m.g, Carubv10019968m.g, Carubv10001002m.g, Carubv10012500m.g, Carubv10012394m.g, Carubv10015547m.g, Carubv10004770m.g, Carubv10019063m.g, Carubv10008229m.g, Carubv10003629m.g, Carubv10005718m.g, Carubv10010656m.g, Carubv10019991m.g, Carubv10000941m.g, Carubv10018296m.g, Carubv10016517m.g, Carubv10002051m.g, Carubv10026919m.g, Carubv10008744m.g,
Carubv10007961m.g, Carubv10004017m.g, Carubv10021208m.g, Carubv10006220m.g, Carubv10017457m.g, Carubv10006195m.g, Carubv10001731m.g, Carubv10025418m.g, Carubv10010586m.g, Carubv10026948m.g, Carubv10002414m.g, Carubv10028689m.g, Carubv10019187m.g, Carubv10023232m.g, Carubv10005125m.g, Carubv10019979m.g, Carubv10011629m.g, Carubv10002081m.g, Carubv10003234m.g, Carubv10010413m.g, Carubv10001670m.g, Carubv10006790m.g, Carubv10016163m.g, Carubv10010584m.g, Carubv10014649m.g,
Carubv10013702m.g, Carubv10013483m.g, Carubv10009490m.g, Carubv10020117m.g, Carubv10011318m.g, Carubv10014583m.g, Carubv10001149m.g, Carubv10005772m.g, Carubv10019345m.g, Carubv10015865m.g, Carubv10025979m.g, Carubv10027772m.g, Carubv10016466m.g, Carubv10023005m.g, Carubv10007980m.g, Carubv10013156m.g, Carubv10021689m.g, Carubv10027565m.g, Carubv10016231m.g, Carubv10018751m.g, Carubv10023123m.g, Carubv10010175m.g, Carubv10009920m.g, Carubv10025398m.g, Carubv10025626m.g,
Carubv10009591m.g, Carubv10020374m.g, Carubv10006700m.g, Carubv10025920m.g, Carubv10027917m.g, Carubv10011518m.g, Carubv10015656m.g, Carubv10000951m.g, Carubv10002982m.g, Carubv10000628m.g, Carubv10007835m.g, Carubv10008926m.g, Carubv10011371m.g, Carubv10015375m.g, Carubv10002775m.g, Carubv10000215m.g, Carubv10026692m.g, Carubv10009467m.g, Carubv10021169m.g, Carubv10004580m.g, Carubv10011955m.g, Carubv10028423m.g, Carubv10000401m.g, Carubv10003566m.g, Carubv10003945m.g,
Carubv10019138m.g, Carubv10025297m.g, Carubv10021387m.g, Carubv10020507m.g, Carubv10019862m.g, Carubv10025749m.g, Carubv10016242m.g, Carubv10007297m.g, Carubv10015650m.g, Carubv10001902m.g, Carubv10000122m.g, Carubv10000884m.g, Carubv10011874m.g, Carubv10011935m.g, Carubv10023192m.g, Carubv10001665m.g, Carubv10005586m.g, Carubv10011987m.g, Carubv10025190m.g, Carubv10014456m.g, Carubv10011901m.g, Carubv10028441m.g, Carubv10010216m.g, Carubv10024250m.g, Carubv10024551m.g,
Carubv10027509m.g, Carubv10020713m.g, Carubv10023342m.g, Carubv10010854m.g, Carubv10013284m.g, Carubv10013806m.g, Carubv10009793m.g, Carubv10001419m.g, Carubv10013272m.g, Carubv10013877m.g, Carubv10007603m.g, Carubv10007039m.g, Carubv10026936m.g, Carubv10000197m.g, Carubv10017463m.g, Carubv10004336m.g, Carubv10014584m.g, Carubv10008254m.g, Carubv10024603m.g, Carubv10011273m.g, Carubv10019011m.g, Carubv10023934m.g, Carubv10014551m.g, Carubv10025471m.g, Carubv10010028m.g,
Carubv10003280m.g, Carubv10006302m.g, Carubv10018344m.g, Carubv10024581m.g, Carubv10009851m.g, Carubv10021804m.g, Carubv10017567m.g, Carubv10011206m.g, Carubv10012726m.g, Carubv10013984m.g, Carubv10019418m.g, Carubv10011926m.g, Carubv10017183m.g, Carubv10005191m.g, Carubv10005725m.g, Carubv10006629m.g, Carubv10018028m.g, Carubv10012099m.g, Carubv10016476m.g, Carubv10011691m.g, Carubv10007540m.g, Carubv10022345m.g, Carubv10014679m.g, Carubv10006886m.g, Carubv10002075m.g,
Carubv10009477m.g, Carubv10006466m.g, Carubv10015604m.g, Carubv10019377m.g, Carubv10024954m.g, Carubv10026965m.g, Carubv10023034m.g, Carubv10002898m.g, Carubv10007682m.g, Carubv10024473m.g, Carubv10007670m.g, Carubv10014648m.g, Carubv10021128m.g, Carubv10018388m.g, Carubv10013114m.g, Carubv10011180m.g, Carubv10003942m.g, Carubv10015334m.g, Carubv10018385m.g, Carubv10006810m.g, Carubv10008416m.g, Carubv10023428m.g, Carubv10020383m.g, Carubv10016855m.g, Carubv10013778m.g,
Carubv10014405m.g, Carubv10026071m.g, Carubv10024166m.g, Carubv10015420m.g, Carubv10007062m.g, Carubv10023695m.g, Carubv10021364m.g, Carubv10022816m.g, Carubv10021414m.g, Carubv10001756m.g, Carubv10005556m.g, Carubv10019047m.g, Carubv10021714m.g, Carubv10011546m.g, Carubv10002312m.g, Carubv10000893m.g, Carubv10026881m.g, Carubv10007635m.g, Carubv10009114m.g, Carubv10009736m.g, Carubv10002064m.g, Carubv10025143m.g, Carubv10015894m.g, Carubv10006030m.g, Carubv10015092m.g,
Carubv10007850m.g, Carubv10024530m.g, Carubv10024635m.g, Carubv10015696m.g, Carubv10018526m.g, Carubv10003828m.g, Carubv10006731m.g, Carubv10022371m.g, Carubv10019546m.g, Carubv10014107m.g, Carubv10028186m.g, Carubv10002251m.g, Carubv10012420m.g, Carubv10026061m.g, Carubv10024922m.g, Carubv10023218m.g, Carubv10014912m.g, Carubv10019459m.g, Carubv10021852m.g, Carubv10008575m.g, Carubv10001427m.g, Carubv10009047m.g, Carubv10026312m.g, Carubv10027374m.g, Carubv10007782m.g,
Carubv10016325m.g, Carubv10018516m.g, Carubv10013964m.g, Carubv10011003m.g, Carubv10017752m.g, Carubv10024181m.g, Carubv10005119m.g, Carubv10004025m.g, Carubv10007245m.g, Carubv10011002m.g, Carubv10013203m.g, Carubv10009062m.g, Carubv10007285m.g, Carubv10015716m.g, Carubv10012884m.g, Carubv10000957m.g, Carubv10016687m.g, Carubv10005283m.g, Carubv10011609m.g, Carubv10027072m.g, Carubv10002262m.g, Carubv10019828m.g, Carubv10002816m.g, Carubv10024890m.g, Carubv10027742m.g,
Carubv10026590m.g, Carubv10013524m.g, Carubv10014609m.g, Carubv10028318m.g, Carubv10009754m.g, Carubv10026613m.g, Carubv10013959m.g, Carubv10016663m.g, Carubv10001432m.g, Carubv10022077m.g, Carubv10003795m.g, Carubv10017861m.g, Carubv10001641m.g, Carubv10015225m.g, Carubv10005035m.g, Carubv10028054m.g, Carubv10011519m.g, Carubv10008730m.g, Carubv10020367m.g, Carubv10003675m.g, Carubv10021782m.g, Carubv10022819m.g, Carubv10009598m.g, Carubv10024569m.g, Carubv10015851m.g,
Carubv10024487m.g, Carubv10005515m.g, Carubv10015003m.g, Carubv10002403m.g, Carubv10003193m.g, Carubv10016200m.g, Carubv10003556m.g, Carubv10005267m.g, Carubv10006031m.g, Carubv10002486m.g, Carubv10024606m.g, Carubv10023220m.g, Carubv10014142m.g, Carubv10018219m.g, Carubv10006448m.g, Carubv10012692m.g, Carubv10003493m.g, Carubv10016276m.g, Carubv10026991m.g, Carubv10024997m.g, Carubv10001838m.g, Carubv10022180m.g, Carubv10000002m.g, Carubv10007133m.g, Carubv10003768m.g,
Carubv10022630m.g, Carubv10018112m.g, Carubv10000508m.g, Carubv10003522m.g, Carubv10014259m.g, Carubv10009015m.g, Carubv10007708m.g, Carubv10014716m.g, Carubv10003437m.g, Carubv10004776m.g, Carubv10009438m.g, Carubv10022810m.g, Carubv10023169m.g, Carubv10018555m.g, Carubv10024628m.g, Carubv10013222m.g, Carubv10021669m.g, Carubv10006206m.g, Carubv10010570m.g, Carubv10006396m.g, Carubv10018566m.g, Carubv10001655m.g, Carubv10012280m.g, Carubv10012544m.g, Carubv10009189m.g,
Carubv10018166m.g, Carubv10006615m.g, Carubv10002518m.g, Carubv10009803m.g, Carubv10001076m.g, Carubv10011400m.g, Carubv10017083m.g, Carubv10025490m.g, Carubv10018925m.g, Carubv10011397m.g, Carubv10008099m.g, Carubv10005242m.g, Carubv10022273m.g, Carubv10011993m.g, Carubv10018988m.g, Carubv10014656m.g, Carubv10010228m.g, Carubv10025834m.g, Carubv10016344m.g, Carubv10025309m.g, Carubv10021420m.g, Carubv10011380m.g, Carubv10026962m.g, Carubv10011992m.g, Carubv10021944m.g,
Carubv10006304m.g, Carubv10019286m.g, Carubv10021568m.g, Carubv10023608m.g, Carubv10001403m.g, Carubv10017448m.g, Carubv10027047m.g, Carubv10002930m.g, Carubv10022480m.g, Carubv10025599m.g, Carubv10024538m.g, Carubv10012497m.g, Carubv10015960m.g, Carubv10023093m.g, Carubv10001657m.g, Carubv10005748m.g, Carubv10006735m.g, Carubv10000294m.g, Carubv10007760m.g, Carubv10011977m.g, Carubv10017549m.g, Carubv10003864m.g, Carubv10019139m.g, Carubv10018467m.g, Carubv10027821m.g,
Carubv10014476m.g, Carubv10027420m.g, Carubv10006984m.g, Carubv10011209m.g, Carubv10003725m.g, Carubv10021546m.g, Carubv10021355m.g
